Propanoyl-CoA degradation in Monodelphis domestica

Class: Metabolic intermediate metabolism. Proteins placed by automatic annotation (unreviewed entries).

Sub-pathway: succinyl-CoA from propanoyl-CoA
Step 1 of 3: propionyl-CoA carboxylase (EC 6.4.1.3). Genes: PCCA (A0A5F8H5J8)
  propanoyl-CoA + hydrogencarbonate + ATP = (S)-methylmalonyl-CoA + ADP + phosphate + H(+) [RHEA:23720]
Step 1 of 3: propionyl-CoA carboxylase (EC 6.4.1.3). Genes: PCCA (F7AYP6)
  propanoyl-CoA + hydrogencarbonate + ATP = (S)-methylmalonyl-CoA + ADP + phosphate + H(+) [RHEA:23720]
  butanoyl-CoA + hydrogencarbonate + ATP = (2S)-ethylmalonyl-CoA + ADP + phosphate + H(+) [RHEA:59520]
